# CPLX4
Organism: Homo sapiens
Evidence: text mining, prediction, high-throughput screens or automatic expansion of pathway diagrams; not curated as such by hand
Identifier: Q7Z7G2
Protein name: Complexin-4

Text-mined or predicted regulation:
1. Transcription factors without a cited paper, each regulates transcription of CPLX4: CTCF [PAZAR, DoRothEA confidence D]

Intercellular roles and location: intracellular, plasma membrane